Arginine and proline metabolism - Limnospira fusiformis
KEGG pathway lfs00330
Organism: Limnospira fusiformis (Prokaryotes > Bacteria > Cyanobacteriota > Limnospira)
Projected from a reference pathway through KEGG orthologs, so not all of it need apply to this organism.
Class: Metabolism > Amino acid metabolism

[Polyamine biosynthesis, arginine => agmatine => putrescine => spermidine (module M00133, complete in this genome)]
(1) L-Arginine => Agmatine. L-Arginine <=> Agmatine + CO2 (R00566, EC 4.1.1.19). Catalysed by arginine decarboxylase: speA (HFV01_01975).
(2) Agmatine => Putrescine. Agmatine + H2O <=> Putrescine + Urea (R01157, EC 3.5.3.11). Catalysed by agmatinase: speB (HFV01_11360).
(3) New starting compound: S-Adenosyl-L-methionine => S-Adenosylmethioninamine. S-Adenosyl-L-methionine + H+ <=> S-Adenosylmethioninamine + CO2 (R00178, EC 4.1.1.50). Catalysed by S-adenosylmethionine decarboxylase: speD (HFV01_02450), speD (HFV01_10355).
(4) S-Adenosylmethioninamine + Putrescine => Spermidine. S-Adenosylmethioninamine + Putrescine <=> 5'-Methylthioadenosine + Spermidine (R01920, EC 2.5.1.16). Catalysed by spermidine synthase: speE (HFV01_21190).

[Proline biosynthesis, glutamate => proline (module M00015, complete in this genome)]
(1) L-Glutamate => L-Glutamyl 5-phosphate. ATP + L-Glutamate <=> ADP + L-Glutamyl 5-phosphate (R00239, EC 2.7.2.11). Catalysed by glutamate 5-kinase: proB (HFV01_03120).
(2) L-Glutamyl 5-phosphate => L-Glutamate 5-semialdehyde. L-Glutamate 5-semialdehyde + Orthophosphate + NADP+ <=> L-Glutamyl 5-phosphate + NADPH + H+ (R03313, EC 1.2.1.41). Catalysed by glutamate-5-semialdehyde dehydrogenase: HFV01_06590, HFV01_07740.
(3) L-Glutamate 5-semialdehyde <=> (S)-1-Pyrroline-5-carboxylate. L-Glutamate 5-semialdehyde <=> (S)-1-Pyrroline-5-carboxylate + H2O (R03314). Non-enzymatic.
(4) (S)-1-Pyrroline-5-carboxylate <=> L-Proline. L-Proline + NADP+ <=> (S)-1-Pyrroline-5-carboxylate + NADPH + H+ (R01251, EC 1.5.1.2). Catalysed by pyrroline-5-carboxylate reductase: proC (HFV01_01660).

[Proline degradation, proline => glutamate (module M00970, complete in this genome)]
(1) L-Proline => (S)-1-Pyrroline-5-carboxylate. L-Proline + Quinone <=> (S)-1-Pyrroline-5-carboxylate + Hydroquinone (R01253, EC 1.5.5.2). Catalysed by RHH-type transcriptional regulator, proline utilization regulon repressor / proline dehydrogenase / delta 1-pyrroline-5-carboxylate dehydrogenase: pruA (HFV01_11885).
(2) (S)-1-Pyrroline-5-carboxylate <=> L-Glutamate 5-semialdehyde. L-Glutamate 5-semialdehyde <=> (S)-1-Pyrroline-5-carboxylate + H2O (R03314). Non-enzymatic.
(3) L-Glutamate 5-semialdehyde => L-Glutamate. L-Glutamate 5-semialdehyde + NADP+ + H2O <=> L-Glutamate + NADPH + H+ (R13148, EC 1.2.1.88). Catalysed by RHH-type transcriptional regulator, proline utilization regulon repressor / proline dehydrogenase / delta 1-pyrroline-5-carboxylate dehydrogenase: pruA.

[Further reactions]
  N4-Acetylaminobutanal => 4-Acetamidobutanoate. N4-Acetylaminobutanal + NAD+ + H2O <=> 4-Acetamidobutanoate + NADH + H+ (R05050, EC 1.2.1.3). Catalysed by aldehyde dehydrogenase (NAD+): HFV01_30410.
  (S)-1-Pyrroline-5-carboxylate <=> L-Proline. L-Proline + NAD+ <=> (S)-1-Pyrroline-5-carboxylate + NADH + H+ (R01248, EC 1.5.1.2). Catalysed by pyrroline-5-carboxylate reductase: proC.
  L-Arginine => L-Ornithine. L-Arginine + 2 H2O <=> L-Ornithine + CO2 + 2 Ammonia (R13308, EC 3.5.3.27). Catalysed by arginine dihydrolase / ornithine cyclodeaminase: HFV01_01950.
  4-Aminobutyraldehyde => 4-Aminobutanoate. 4-Aminobutyraldehyde + NADP+ + H2O <=> 4-Aminobutanoate + NADPH + H+ (R01986, EC 1.2.1.3). Catalysed by aldehyde dehydrogenase (NAD+): HFV01_30410.
  4-Aminobutyraldehyde => 4-Aminobutanoate. 4-Aminobutyraldehyde + NAD+ + H2O <=> 4-Aminobutanoate + NADH + H+ (R02549, EC 1.2.1.3). Catalysed by aldehyde dehydrogenase (NAD+): HFV01_30410.
  N1-(3-Aminopropyl)agmatine => Urea + Spermidine. N1-(3-Aminopropyl)agmatine + H2O <=> Spermidine + Urea (R10347, EC 3.5.3.24). Catalysed by N1-aminopropylagmatine ureohydrolase: speB.
  Creatinine <=> Creatine. Creatinine + H2O <=> Creatine (R01884, EC 3.5.2.10). Catalysed by creatinine amidohydrolase: HFV01_03295, HFV01_08015.
  Creatinine => N-Methylhydantoin. Creatinine + H2O <=> N-Methylhydantoin + Ammonia (R02922, EC 3.5.4.21). Catalysed by cytosine/creatinine deaminase: HFV01_18685.
  L-Glutamate 5-semialdehyde => L-Glutamate. L-Glutamate 5-semialdehyde + NAD+ + H2O <=> L-Glutamate + NADH + H+ (R00245, EC 1.2.1.88). Catalysed by RHH-type transcriptional regulator, proline utilization regulon repressor / proline dehydrogenase / delta 1-pyrroline-5-carboxylate dehydrogenase: pruA.
  (S)-1-Pyrroline-5-carboxylate => L-Glutamate. (S)-1-Pyrroline-5-carboxylate + NAD+ + 2 H2O <=> L-Glutamate + NADH + H+ (R00707, EC 1.2.1.88). Catalysed by RHH-type transcriptional regulator, proline utilization regulon repressor / proline dehydrogenase / delta 1-pyrroline-5-carboxylate dehydrogenase: pruA.
  L-1-Pyrroline-3-hydroxy-5-carboxylate => Hydroxyproline. Hydroxyproline + NAD+ <=> L-1-Pyrroline-3-hydroxy-5-carboxylate + NADH + H+ (R03291, EC 1.5.1.2). Catalysed by pyrroline-5-carboxylate reductase: proC.
  L-1-Pyrroline-3-hydroxy-5-carboxylate => Hydroxyproline. Hydroxyproline + NADP+ <=> L-1-Pyrroline-3-hydroxy-5-carboxylate + NADPH + H+ (R03293, EC 1.5.1.2). Catalysed by pyrroline-5-carboxylate reductase: proC.
  L-4-Hydroxyglutamate semialdehyde => L-erythro-4-Hydroxyglutamate. L-erythro-4-Hydroxyglutamate + NADH + H+ <=> L-4-Hydroxyglutamate semialdehyde + NAD+ + H2O (R05051, EC 1.2.1.88). Catalysed by RHH-type transcriptional regulator, proline utilization regulon repressor / proline dehydrogenase / delta 1-pyrroline-5-carboxylate dehydrogenase: pruA.
  L-erythro-4-Hydroxyglutamate => (4R)-4-Hydroxy-2-oxoglutarate. L-erythro-4-Hydroxyglutamate + 2-Oxoglutarate <=> (4R)-4-Hydroxy-2-oxoglutarate + L-Glutamate (R05052, EC 2.6.1.1). Catalysed by aspartate aminotransferase: HFV01_11910.
  L-1-Pyrroline-3-hydroxy-5-carboxylate => L-erythro-4-Hydroxyglutamate. L-1-Pyrroline-3-hydroxy-5-carboxylate + NAD+ + 2 H2O <=> L-erythro-4-Hydroxyglutamate + NADH + H+ (R04444, EC 1.2.1.88). Catalysed by RHH-type transcriptional regulator, proline utilization regulon repressor / proline dehydrogenase / delta 1-pyrroline-5-carboxylate dehydrogenase: pruA.
  L-1-Pyrroline-3-hydroxy-5-carboxylate => L-erythro-4-Hydroxyglutamate. L-1-Pyrroline-3-hydroxy-5-carboxylate + NADP+ + 2 H2O <=> L-erythro-4-Hydroxyglutamate + NADPH + H+ (R04445, EC 1.2.1.88). Catalysed by RHH-type transcriptional regulator, proline utilization regulon repressor / proline dehydrogenase / delta 1-pyrroline-5-carboxylate dehydrogenase: pruA.
  L-Ornithine <=> L-Proline. L-Ornithine <=> L-Proline + Ammonia (R00671, EC 4.3.1.12). Catalysed by arginine dihydrolase / ornithine cyclodeaminase: HFV01_01950.
  Peptide => L-Proline. Peptide + H2O <=> L-Proline + Peptide (R00135, EC 3.4.11.5). Catalysed by proline iminopeptidase: pip (HFV01_19155).

[Modules complete in this genome]
  Polyamine biosynthesis, arginine => agmatine => putrescine => spermidine (M00133)
  Proline biosynthesis, glutamate => proline (M00015)
  Proline degradation, proline => glutamate (M00970)
